Pathway: Polyketide sugar unit biosynthesis - Mycolicibacterium phocaicum
KEGG pathway mphu00523
Organism: Mycolicibacterium phocaicum (Prokaryotes > Bacteria > Actinomycetota > Mycolicibacterium)
Derived from the reference map by orthology, which does not show that the pathway is active here.
Class: Metabolism > Metabolism of terpenoids and polyketides

dTDP-L-Rha biosynthesis, Glc-1P => dTDP-L-Rha (module M00793, complete in this genome)
1. D-Glucose 1-phosphate => dTDP-glucose. dTTP + D-Glucose 1-phosphate <=> Diphosphate + dTDP-glucose (R02328, EC 2.7.7.24). Catalysed by glucose-1-phosphate thymidylyltransferase: MPHO_33440.
2. dTDP-glucose => dTDP-4-oxo-6-deoxy-D-glucose. dTDP-glucose <=> dTDP-4-oxo-6-deoxy-D-glucose + H2O (R06513, EC 4.2.1.46). Catalysed by dTDP-glucose 4,6-dehydratase: MPHO_33430.
3. dTDP-4-oxo-6-deoxy-D-glucose <=> dTDP-4-dehydro-beta-L-rhamnose (R06514, EC 5.1.3.13). Catalysed by dTDP-4-dehydrorhamnose 3,5-epimerase/reductase: MPHO_33420.
4. dTDP-4-dehydro-beta-L-rhamnose => dTDP-L-rhamnose. dTDP-L-rhamnose + NADP+ <=> dTDP-4-dehydro-beta-L-rhamnose + NADPH + H+ (R02777, EC 1.1.1.133). Catalysed by dTDP-4-dehydrorhamnose 3,5-epimerase/reductase: MPHO_33420.

Compounds on the reference map, across all species
D-Glucose 1-phosphate; dTDP-4-dehydro-beta-L-rhamnose; dTDP-glucose; dTDP-6-deoxy-beta-L-talose; dTDP-L-rhamnose; dTDP-4-amino-4,6-dideoxy-D-glucose; dTDP-D-glucuronate; dTDP-3,4-dioxo-2,6-dideoxy-D-glucose; dTDP-D-fucose; dTDP-4-dimethylamino-4,6-dideoxy-5-C-methyl-D-allose; dTDP-4-oxo-5-C-methyl-L-rhamnose; dTDP-4-amino-4,6-dideoxy-5-C-methyl-D-allose; dTDP-4-oxo-6-deoxy-D-glucose; dTDP-3-oxo-6-deoxy-D-glucose; dTDP-3-oxo-4,6-dideoxy-D-glucose; dTDP-3-amino-3,4,6-trideoxy-D-glucose; dTDP-D-desosamine; dTDP-6-deoxy-D-allose; dTDP-3-methyl-4-oxo-2,6-dideoxy-L-allose; dTDP-L-mycarose; Maltol; dTDP-L-megosamine; dTDP-L-olivose; dTDP-L-oleandrose; dTDP-4-oxo-2,6-dideoxy-D-glucose; dTDP-3-amino-3,6-dideoxy-D-glucose; dTDP-4-oxo-6-deoxy-D-allose; dTDP-4-oxo-2,6-dideoxy-L-mannose; dTDP-4-oxo-2,6-dideoxy-D-allose; dTDP-D-mycaminose; dTDP-3-amino-2,3,6-trideoxy-4-keto-D-glucose; dTDP-5-dimethyl-L-lyxose; dTDP-3-oxo-2,6-dideoxy-D-glucose; dTDP-2,6-dideoxy-D-kanosamine; dTDP-D-angolosamine; dTDP-4-oxo-2,3,6-trideoxy-D-glucose; dTDP-4-amino-2,3,4,6-tetradeoxy-D-glucose; dTDP-D-forosamine; dTDP-3-methyl-4-oxo-2,6-dideoxy-D-glucose; dTDP-3-amino-3,6-dideoxy-alpha-D-galactopyranose; dTDP-3-dimethylamino-3,6-dideoxy-alpha-D-galactopyranose; dTDP-3-dehydro-6-deoxy-alpha-D-galactopyranose; dTDP-3-acetamido-3,6-dideoxy-alpha-D-galactopyranose; dTDP-alpha-D-fucofuranose; dTDP-3-O-methyl-4-oxo-2,6-dideoxy-L-mannose; dTDP-3-N,N-dimethylamino-2,3,6-trideoxy-4-keto-D-glucose; dTDP-3-N,N-dimethylamino-4-oxo-2,3,6-trideoxy-L-allose; dTDP-4-hydroxyamino-4,6-dideoxy-alpha-D-glucose; dTDP-4-deoxy-4-thio-alpha-D-digitoxose; dTDP-3-O-methyl-beta-L-rhamnose; dTDP-4-oxo-alpha-D-xylose; dTDP-4-oxo-2-deoxy-alpha-D-pentos-2-ene; dTDP-4-oxo-2-deoxy-beta-L-xylose; dTDP-4-amino-2,4-dideoxy-beta-L-xylose; dTDP-4-methylamino-2,4-dideoxy-beta-L-xylose; dTDP-4-ethylamino-3-O-methyl-2,4-dideoxy-L-threo-pentopyranose; dTDP-3-methyl-4-oxo-alpha-D-ribopyranose; dTDP-madurosamine

Modules complete in this genome
- dTDP-L-Rha biosynthesis, Glc-1P => dTDP-L-Rha (M00793)

Related pathways
- Novobiocin biosynthesis; Amino sugar and nucleotide sugar metabolism; Streptomycin biosynthesis; Biosynthesis of enediyne antibiotics
